A KEGG organism pathway
Organism: Mycolicibacterium diernhoferi (Prokaryotes > Bacteria > Actinomycetota > Mycolicibacterium)
Genes are placed on KEGG's reference pathway by orthology. The organism may not use every step.

Reactions
  Homogentisate => 4-Maleylacetoacetate. Homogentisate + Oxygen <=> 4-Maleylacetoacetate (R02519, EC 1.13.11.5). Catalysed by homogentisate 1,2-dioxygenase: K0O62_09025.
  Acrylonitrile => Acrylamide. Acrylamide <=> Acrylonitrile + H2O (R05379, EC 4.2.1.84). Catalysed by nitrile hydratase subunit alpha: nthA (K0O62_00840); nitrile hydratase subunit beta: nthB (K0O62_00835).
  Acrylamide => Acrylic acid. Acrylic acid + Ammonia <=> Acrylamide + H2O (R05551, EC 3.5.1.4). Catalysed by amidase: K0O62_11435, K0O62_18375, K0O62_18805, K0O62_24720.
  Phenylacetonitrile => 2-Phenylacetamide. Phenylacetonitrile + H2O <=> 2-Phenylacetamide (R07854, EC 4.2.1.84). Catalysed by nitrile hydratase subunit alpha: nthA; nitrile hydratase subunit beta: nthB.
  2-Phenylacetamide => Phenylacetic acid. 2-Phenylacetamide + H2O <=> Phenylacetic acid + Ammonia (R02540, EC 3.5.1.4). Catalysed by amidase: K0O62_11435, K0O62_18375, K0O62_18805, K0O62_24720.

The pathway described above: Styrene degradation - Mycolicibacterium diernhoferi
KEGG pathway mdf00643
Class: Metabolism > Xenobiotics biodegradation and metabolism
